Organism: Kribbella rubisoli. Proteins placed by automatic annotation (unreviewed entries).

Sub-pathway: iminoaspartate from L-aspartate (oxidase route)
Step 1 of 1: L-aspartate oxidase (EC 1.4.3.16). Genes: EV645_3352 (A0A4Q7WZ03), EV645_2109 (A0A4Q7XBA8)
  L-aspartate + O2 = iminosuccinate + H2O2 [RHEA:25876]

Sub-pathway: nicotinate D-ribonucleotide from nicotinate
Step 1 of 1: nicotinate phosphoribosyltransferase (EC 6.3.4.21). Genes: EV645_3557 (A0A4Q7X0M5)
  5-phospho-alpha-D-ribose 1-diphosphate + nicotinate + ATP + H2O = nicotinate beta-D-ribonucleotide + ADP + phosphate + diphosphate [RHEA:36163]

Sub-pathway: quinolinate from L-kynurenine
Step 1 of 3: kynurenine 3-monooxygenase (EC 1.14.13.9). Genes: kmo (EV645_0948, A0A4Q7X8E8)
  L-kynurenine + NADPH + O2 + H(+) = 3-hydroxy-L-kynurenine + NADP(+) + H2O [RHEA:20545]
Step 2 of 3: kynureninase (EC 3.7.1.3). Genes: kynU (EV645_0949, A0A4Q7X6M9)
  3-hydroxy-L-kynurenine + H2O = 3-hydroxyanthranilate + L-alanine + H(+) [RHEA:25143]
  L-kynurenine + H2O = anthranilate + L-alanine + H(+) [RHEA:16813]
Step 3 of 3: 3-hydroxyanthranilate 3,4-dioxygenase (EC 1.13.11.6). Genes: nbaC (EV645_0945, A0A4V6MF73)
  3-hydroxyanthranilate + O2 = (2Z,4Z)-2-amino-3-carboxymuconate 6-semialdehyde [RHEA:17953]

Sub-pathway: quinolinate from iminoaspartate
Step 1 of 1: quinolinate synthase (EC 2.5.1.72). Genes: nadA (EV645_5450, A0A4Q7WPJ7), nadA (EV645_3353, A0A4Q7X0K1)
  iminosuccinate + dihydroxyacetone phosphate = quinolinate + phosphate + 2 H2O + H(+) [RHEA:25888]

Sub-pathway: nicotinate D-ribonucleotide from quinolinate
Step 1 of 1: nicotinate-nucleotide diphosphorylase (carboxylating) (EC 2.4.2.19). Genes: EV645_2108 (A0A4Q7X9X2), EV645_3354 (A0A4V2FY12)
  nicotinate beta-D-ribonucleotide + CO2 + diphosphate = quinolinate + 5-phospho-alpha-D-ribose 1-diphosphate + 2 H(+) [RHEA:12733]

Sub-pathway: deamido-NAD(+) from nicotinate D-ribonucleotide
Step 1 of 1: nicotinate-nucleotide adenylyltransferase (EC 2.7.7.18). Genes: nadD (EV645_0324, A0A4Q7XLI1)
  nicotinate beta-D-ribonucleotide + ATP + H(+) = deamido-NAD(+) + diphosphate [RHEA:22860]

Sub-pathway: NAD(+) from deamido-NAD(+) (L-Gln route)
Step 1 of 1: NAD(+) synthase (glutamine-hydrolyzing) (EC 6.3.5.1). Genes: nadE (EV645_5604, A0A4Q7WQZ5)
  deamido-NAD(+) + L-glutamine + ATP + H2O = L-glutamate + AMP + diphosphate + NAD(+) + H(+) [RHEA:24384]

Sub-pathway: NAD(+) from deamido-NAD(+) (ammonia route)
Step 1 of 1: NAD(+) synthase (EC 6.3.1.5). Genes: nadE (EV645_4457, A0A4Q7WUA4)
  deamido-NAD(+) + NH4(+) + ATP = AMP + diphosphate + NAD(+) + H(+) [RHEA:21188]

Pathway: NAD(+) biosynthesis (cofactor biosynthesis) in Kribbella rubisoli.
